Organism: Syntrophothermus lipocalidus DSM 12680. Proteins placed by automatic annotation (unreviewed entries).

Other members. Genes: efp (Slip_0410, D7CKF9)

Pathway: polypeptide chain elongation (protein biosynthesis) in Syntrophothermus lipocalidus DSM 12680.
